FAD biosynthesis in Caulobacter mirabilis

Class: Cofactor biosynthesis. Proteins placed by automatic annotation (unreviewed entries).

Sub-pathway: FAD from FMN
Step 1 of 1: FAD synthase (EC 2.7.7.2); riboflavin kinase (EC 2.7.1.26). Genes: CSW64_18885 (A0A2D2B236)
  FMN + ATP + H(+) = FAD + diphosphate [RHEA:17237]
  riboflavin + ATP = FMN + ADP + H(+) [RHEA:14357]
